Glycerophospholipid metabolism in Limnohabitans parvus II-B4

Class: Membrane lipid metabolism. Proteins placed by automatic annotation (unreviewed entries).

Member: glycerol-3-phosphate dehydrogenase [NAD(P)(+)] (EC 1.1.1.94); glycerol-3-phosphate dehydrogenase (NAD(+)) (EC 1.1.1.8). Genes: gpsA (B9Z37_13985, A0A315E2Q3)
  sn-glycerol 3-phosphate + NAD(+) = dihydroxyacetone phosphate + NADH + H(+) [RHEA:11092]
  sn-glycerol 3-phosphate + NADP(+) = dihydroxyacetone phosphate + NADPH + H(+) [RHEA:11096]
